AGORA2 Klebsiella oxytoca ICU1 2b: Phenylalanine metabolism
Organism: Klebsiella oxytoca ICU1 2b
23 reactions and 30 genes.
Reactions are grouped by the subsystem they have in other AGORA2 strains.

- 3-hydroxycinnamic acid + proton + Nicotinamide adenine dinucleotide - reduced + O2 → 2,3-dihydroxicinnamic acid + Water + Nicotinamide adenine dinucleotide in the cytoplasm. 3-hydroxycinnamate hydroxylase (EC 1.14.13.-), encoded by Klebsiella_oxytoca_ICU1_2b__.RAST.CDS.2549.
- 3-(3-hydroxy-phenyl)propionate + proton + Nicotinamide adenine dinucleotide - reduced + O2 → 3-(2,3-Dihydroxyphenyl)propanoate + Water + Nicotinamide adenine dinucleotide in the cytoplasm. 3-(3-hydroxy-phenyl)propionate hydroxylase (EC 1.14.13.-), encoded by Klebsiella_oxytoca_ICU1_2b__.RAST.CDS.2549.
- D-Erythrose 4-phosphate + Water + Phosphoenolpyruvate → 2-Dehydro-3-deoxy-D-arabino-heptonate 7-phosphate + hydrogenphosphate in the cytoplasm. 3-deoxy-D-arabino-heptulosonate 7-phosphate synthetase (EC 4.1.2.15), encoded by Klebsiella_oxytoca_ICU1_2b__.RAST.CDS.2868 and (Klebsiella_oxytoca_ICU1_2b__.RAST.CDS.4094 or Klebsiella_oxytoca_ICU1_2b__.RAST.CDS.2582 or Klebsiella_oxytoca_ICU1_2b__.RAST.CDS.1613) and unknown gene.
- 2-Dehydro-3-deoxy-D-arabino-heptonate 7-phosphate → 3-Dehydroquinate + hydrogenphosphate in the cytoplasm. 3-dehydroquinate synthase (EC 4.2.3.4), encoded by Klebsiella_oxytoca_ICU1_2b__.RAST.CDS.5047.
- 3-Dehydroquinate → 3-Dehydroshikimate + Water in the cytoplasm. 3-dehydroquinate dehydratase, irreversible (EC 4.2.1.10), encoded by Klebsiella_oxytoca_ICU1_2b__.RAST.CDS.3619.
- 3-Dehydroshikimate + proton + Nicotinamide adenine dinucleotide phosphate - reduced ⇌ Nicotinamide adenine dinucleotide phosphate + Shikimate in the cytoplasm. shikimate dehydrogenase (EC 1.1.1.25), encoded by Klebsiella_oxytoca_ICU1_2b__.RAST.CDS.1067 or Klebsiella_oxytoca_ICU1_2b__.RAST.CDS.4965 or Klebsiella_oxytoca_ICU1_2b__.RAST.CDS.2555 or Klebsiella_oxytoca_ICU1_2b__.RAST.CDS.3621 or Klebsiella_oxytoca_ICU1_2b__.RAST.CDS.3865.
- ATP + Shikimate → ADP + proton + Shikimate 5-phosphate in the cytoplasm. shikimate kinase (EC 2.7.1.71), encoded by Klebsiella_oxytoca_ICU1_2b__.RAST.CDS.5048 or Klebsiella_oxytoca_ICU1_2b__.RAST.CDS.988.
- Phosphoenolpyruvate + Shikimate 5-phosphate ⇌ 5-O-(1-Carboxyvinyl)-3-phosphoshikimate + hydrogenphosphate in the cytoplasm. 3-phosphoshikimate 1-carboxyvinyltransferase (EC 2.5.1.19), encoded by Klebsiella_oxytoca_ICU1_2b__.RAST.CDS.1812.
- 5-O-(1-Carboxyvinyl)-3-phosphoshikimate → chorismate + hydrogenphosphate in the cytoplasm. chorismate synthase (EC 4.2.3.5), encoded by Klebsiella_oxytoca_ICU1_2b__.RAST.CDS.643.
- Water + 2-Hydroxy-6-oxonona-2,4-diene-1,9-dioate → proton + 2-Oxopent-4-enoate + Succinate in the cytoplasm. 2-hydroxy-6-ketonona-2,4-dienedioic acid hydrolase (EC 3.7.1.-), encoded by Klebsiella_oxytoca_ICU1_2b__.RAST.CDS.2547.
- Water + 2-Oxopent-4-enoate → 4-Hydroxy-2-oxopentanoate in the cytoplasm. 2-oxopent-4-enoate hydratase (EC 4.2.1.80), encoded by Klebsiella_oxytoca_ICU1_2b__.RAST.CDS.2546.
- 4-Hydroxy-2-oxopentanoate → Acetaldehyde + Pyruvate in the cytoplasm. 4-hydroxy-2-oxopentanoate aldolase (EC 4.1.3.39), encoded by Klebsiella_oxytoca_ICU1_2b__.RAST.CDS.2544.
- Water + 2-hydroxy-6-ketononatrienedioate → Fumarate + proton + 2-Oxopent-4-enoate in the cytoplasm. 2-hydroxy-6-ketononotrienedioate hydrolase (EC 3.7.1.14), encoded by Klebsiella_oxytoca_ICU1_2b__.RAST.CDS.2547.
- L-Arogenate + Oxaloacetate ⇌ L-aspartate + Prephenate in the cytoplasm. L-arogenate:2-oxoglutarate aminotransferase (EC 2.6.1.57), encoded by Klebsiella_oxytoca_ICU1_2b__.RAST.CDS.3913.
- proton + Prephenate → Carbon dioxide + Water + keto-phenylpyruvate in the cytoplasm. prephenate dehydratase (EC 4.2.1.51), encoded by Klebsiella_oxytoca_ICU1_2b__.RAST.CDS.4091 or Klebsiella_oxytoca_ICU1_2b__.RAST.CDS.4170.
- 2-Oxoglutarate + L-phenylalanine ⇌ L-glutamate + keto-phenylpyruvate in the cytoplasm. Phenylalanine Transaminase (EC 2.6.1.1, 2.6.1.42, 2.6.1.5, 2.6.1.57, 2.6.1.58, 2.6.1.9), encoded by Klebsiella_oxytoca_ICU1_2b__.RAST.CDS.3913 or (unknown gene and Klebsiella_oxytoca_ICU1_2b__.RAST.CDS.3005).
- O2 + keto-phenylpyruvate → 2-Hydroxyphenylacetate + Carbon dioxide in the cytoplasm. Phenylpyruvate:Oxygen Oxidoreductase (Hydroxylating, Decarboxylating) (EC 1.13.11.27), encoded by Klebsiella_oxytoca_ICU1_2b__.RAST.CDS.3617 or Klebsiella_oxytoca_ICU1_2b__.RAST.CDS.2557 or Klebsiella_oxytoca_ICU1_2b__.RAST.CDS.2556.
- proton + Melilotate + Nicotinamide adenine dinucleotide - reduced + O2 → 3-(2,3-Dihydroxyphenyl)propanoate + Water + Nicotinamide adenine dinucleotide in the cytoplasm. Melilotate 3-monooxygenase (EC 1.14.13.4), encoded by Klebsiella_oxytoca_ICU1_2b__.RAST.CDS.2549.
- Pyrroloquinoline-quinone + Quinate → 3-Dehydroquinate + Reduced pyrroloquinoline-quinone in the cytoplasm. Quinate:pyrroloquinoline-quinone 5-oxidoreductase (EC 1.1.99.25), encoded by Klebsiella_oxytoca_ICU1_2b__.RAST.CDS.2489 or Klebsiella_oxytoca_ICU1_2b__.RAST.CDS.141.
- Water + Nicotinamide adenine dinucleotide + phenylacetaldehyde → 2 proton + Nicotinamide adenine dinucleotide - reduced + phenylacetate in the cytoplasm. Phenylacetaldehyde:NAD+ Oxidoreductase Phenylalanine Metabolism Styrene Degradation (EC 1.2.1.5), encoded by Klebsiella_oxytoca_ICU1_2b__.RAST.CDS.72.
- ATP + Coenzyme A + phenylacetate → AMP + phenylacetyl-CoA(4-) + Diphosphate in the cytoplasm. Phenylacetate Coenzyme A Ligase (EC 6.2.1.30), encoded by Klebsiella_oxytoca_ICU1_2b__.RAST.CDS.110.
- Water + O2 + phenylacetyl-CoA(4-) → cis-dihydrodiol derivative of phenylacetyl-CoA in the cytoplasm. predicted multicomponent oxygenase/reductase subunit for phenylacetic acid degradation (EC 1.14.13.149), no gene assigned.
- Coenzyme A + cis-dihydrodiol derivative of phenylacetyl-CoA + Water → Acetyl-CoA + 3-hydroxyadipyl-CoA in the cytoplasm. Beta-ketoadipyl-CoA thiolase (EC 2.3.1.16), no gene assigned.